Organism: Pseudomonas cavernicola. Proteins placed by automatic annotation (unreviewed entries).

Member: GDP-mannose 6-dehydrogenase (EC 1.1.1.132). Genes: D3879_16700 (A0A418XB69), D3879_20175 (A0A418XDP8)
  GDP-alpha-D-mannose + 2 NAD(+) + H2O = GDP-alpha-D-mannuronate + 2 NADH + 3 H(+) [RHEA:21728]
Member: mannuronan 5-epimerase (EC 5.1.3.37). Genes: D3879_16675 (A0A418XB95), D3879_20200 (A0A418XCU3), D3879_08320 (A0A418XLE8)
  [(1->4)-beta-D-mannuronosyl](n) = [alginate](n) [RHEA:45572]
Other members. Genes: D3879_16665 (A0A418XB09), D3879_16670 (A0A418XB11), D3879_16660 (A0A418XB48), D3879_16655 (A0A418XBJ3), D3879_20230 (A0A418XCV7), D3879_20225 (A0A418XCW4), D3879_20205 (A0A418XD37), D3879_20220 (A0A418XDD5)

Pathway: alginate biosynthesis (glycan biosynthesis) in Pseudomonas cavernicola.
